Organism: Sesamum indicum
Source: PlantRegMap
Method: promoter scan with the factor's binding motif, no further support

Genes with the motif in their promoter (319):
LOC105156574, LOC105156314, LOC105176613, LOC105172161, LOC105160394, LOC105162222, LOC105161886, LOC105173377, LOC105179801, LOC105175702, LOC105167654, LOC105157621, LOC105161176, LOC105170029, LOC105158829, LOC105167761, LOC105157816, LOC105172241, LOC105169045, LOC105175443, LOC105167263, LOC105172784, LOC105165808, LOC105155919, LOC105175811,
LOC105179095, LOC105171198, LOC105176261, LOC105167920, LOC105175045, LOC105160517, LOC105171941, LOC105177206, LOC105180130, LOC105155566, LOC105178988, LOC105168728, LOC105164727, LOC105166142, LOC105178881, LOC105170147, LOC105176011, LOC105170280, LOC105159181, LOC105178754, LOC105160866, LOC105171027, LOC105172426, LOC105170685, LOC105172315,
LOC105180124, LOC105175912, LOC105163281, LOC105163813, LOC105167773, LOC105156564, LOC105165013, LOC105178407, LOC105164819, LOC105178814, LOC105167621, LOC105165456, LOC105176908, LOC105167492, LOC105173220, LOC105175170, LOC105166218, LOC105174826, LOC105178363, LOC105165897, LOC105156991, LOC105165201, LOC105177669, LOC105160251, LOC105162246,
LOC105165622, LOC105168890, LOC105166634, LOC105155575, LOC105160897, LOC105173276, LOC105175567, LOC105175154, LOC105177868, LOC105163303, LOC105180122, LOC105161559, LOC105165929, LOC105174228, LOC105162739, LOC105178032, LOC105162571, LOC105179740, LOC105178538, LOC105166321, LOC105168273, LOC105155981, LOC105164530, LOC105162037, LOC105173614,
LOC105175147, LOC105178588, LOC105170515, LOC105175070, LOC105158681, LOC105180248, LOC105178433, LOC105168468, LOC105166732, LOC105179781, LOC105156516, LOC105159456, LOC105172792, LOC105158323, LOC105159873, LOC105180351, LOC105168182, LOC105156500, LOC105162820, LOC105158209, LOC105168175, LOC105178617, LOC105166644, LOC105155822, LOC105159730,
LOC105158553, LOC105176071, LOC105170015, LOC105176687, LOC105158615, LOC105157614, LOC105170988, LOC105165524, LOC105155618, LOC105170251, LOC105170839, LOC105166652, LOC105155782, LOC105177317, TRNAS-CGA, LOC105174760, LOC105170846, LOC105161652, LOC105169538, LOC105172247, LOC105159028, LOC105162867, LOC105162792, LOC105172714, LOC105170536,
LOC105163876, LOC105164453, LOC105178743, LOC105174987, LOC105157926, LOC105176192, LOC105179218, LOC105158556, LOC105165033, LOC105158633, LOC105172704, LOC105175458, LOC105164085, LOC105173050, LOC105161527, LOC105172203, LOC105165736, LOC105178214, LOC105163805, LOC105167642, LOC105165770, LOC105179849, LOC105159323, LOC105176766, LOC105174218,
LOC105160558, LOC105173246, LOC105162844, LOC105164068, LOC105168892, LOC105178105, LOC105174501, LOC105164803, LOC105173649, LOC105160281, LOC105179227, LOC105166337, LOC105176690, LOC105163327, LOC105177775, LOC105158789, LOC105178121, LOC105174303, LOC105175950, LOC105169470, LOC105161127, LOC105173934, LOC105176676, LOC105172678, LOC105176078,
LOC105172463, LOC105155971, LOC105164592, LOC105179637, LOC105173942, LOC105167104, LOC105167474, LOC105166176, LOC105177988, LOC105163635, LOC105159171, LOC105165251, LOC105178501, LOC105176924, LOC105179777, LOC105171400, LOC105174379, LOC105159652, LOC105156828, LOC105156402, LOC105172959, LOC105165600, LOC105161382, LOC105178142, LOC105157205,
LOC105171674, LOC105156305, LOC105162328, LOC105176771, LOC105158186, LOC105171306, LOC105155470, LOC105179572, LOC105155204, LOC105160323, LOC105175994, LOC105161405, LOC105176082, LOC105169850, LOC105162547, LOC105171579, LOC105168695, LOC105160645, LOC105179508, LOC105170130, LOC105156987, LOC105156806, LOC105174819, LOC105160355, LOC105171735,
LOC105168020, LOC105175621, LOC105179534, LOC105173994, LOC105172414, LOC105175478, LOC105170863, LOC105166170, LOC105175887, LOC105174610, LOC105178199, LOC105166027, LOC105160698, LOC105159546, LOC105175654, LOC105163812, LOC105171969, LOC105169761, LOC105157393, LOC105172159, LOC105173359, LOC105169828, LOC105168296, LOC105155410, LOC105174887,
LOC105174532, LOC105174684, LOC105156142, LOC105172508, TRNAA-CGC, LOC105172782, LOC105164443, LOC105169076, LOC105161698, LOC105180082, LOC105173160, LOC105160316, LOC105164730, LOC105156937, LOC105162327, LOC105168499, LOC105165728, LOC105165319, LOC105175457, LOC105159040, LOC105167028, LOC105167392, LOC105167572, LOC105161901, LOC105177279,
LOC105164542, LOC105167137, LOC105168582, LOC105167179, LOC105172013, LOC105176990, LOC105180134, LOC105165111, LOC105162763, LOC105175836, LOC105164789, LOC105177964, LOC105169852, LOC105162736, LOC105177974, LOC105165406, LOC105168084, LOC105169853, LOC105169073

Regulon: LOC105166565 targets
